Pathway: Vibrio cholerae infection - Moraxella bovoculi
KEGG pathway mbl05110
Organism: Moraxella bovoculi (Prokaryotes > Bacteria > other Gammaproteobacteria > Moraxella)
Genes are placed on KEGG's reference pathway by orthology. The organism may not use every step.
Class: Human Diseases > Infectious disease: bacterial

Genes
  AAX09_04700: hypothetical protein [K10954]
  AAX09_04740: hypothetical protein [K10954]
